KDO(2)-lipid A biosynthesis in Vibrio alginolyticus NBRC 15630 = ATCC 17749

Class: Glycolipid biosynthesis. Proteins placed by automatic annotation (unreviewed entries).

Sub-pathway: KDO(2)-lipid A from CMP-3-deoxy-D-manno-octulosonate and lipid IV(A)
Step 3 of 4: Kdo2-lipid IVA acyltransferase (EC 2.3.1.241). Genes: lpxL (N646_0426, A0A2I3C096), lpxL (N646_1603, A0A2I3C9R6), lpxL (N646_2369, A0A2I3CDP7)
  an alpha-Kdo-(2->4)-alpha-Kdo-(2->6)-lipid IVA + a fatty acyl-[ACP] = an alpha-Kdo-(2->4)-alpha-Kdo-(2->6)-(acyl)-lipid IVA + holo-[ACP] [RHEA:69396]
Step 4 of 4: acyl-Kdo2-lipid IVA acyltransferase (EC 2.3.1.243). Genes: lpxM (N646_2398, A0A2I3CE53)
  an alpha-Kdo-(2->4)-alpha-Kdo-(2->6)-(acyl)-lipid IVA + a fatty acyl-[ACP] = an alpha-Kdo-(2->4)-alpha-Kdo-(2->6)-lipid A + holo-[ACP] [RHEA:69400]

Not placed at a step:
Other members. Genes: acpP (N646_1129, A0A2I3C757)
